MapMan bin: RNA processing > organelle machinery > RNA modification > C-to-U RNA editing > PPR-type RNA editing factor activities
Species: Carica papaya
Database: MapMan bin assignment (PLAZA 5.0)
Identifier: 16.11.3.3.4
Parent bin: RNA processing > organelle machinery > RNA modification > C-to-U RNA editing
Child terms with annotated genes: RNA processing > organelle machinery > RNA modification > C-to-U RNA editing > PPR-type RNA editing factor activities > RNA editing factor (SLO1) (1); RNA processing > organelle machinery > RNA modification > C-to-U RNA editing > PPR-type RNA editing factor activities > RNA editing factor (MEF12) (1); RNA processing > organelle machinery > RNA modification > C-to-U RNA editing > PPR-type RNA editing factor activities > RNA editing factor (MEF13) (1); RNA processing > organelle machinery > RNA modification > C-to-U RNA editing > PPR-type RNA editing factor activities > RNA editing factor (MEF14) (1); RNA processing > organelle machinery > RNA modification > C-to-U RNA editing > PPR-type RNA editing factor activities > RNA editing factor (MEF22) (1); RNA processing > organelle machinery > RNA modification > C-to-U RNA editing > PPR-type RNA editing factor activities > RNA editing factor (DYW2) (3); RNA processing > organelle machinery > RNA modification > C-to-U RNA editing > PPR-type RNA editing factor activities > RNA editing factor (SLO2) (1); RNA processing > organelle machinery > RNA modification > C-to-U RNA editing > PPR-type RNA editing factor activities > RNA editing factor (POCO) (1); RNA processing > organelle machinery > RNA modification > C-to-U RNA editing > PPR-type RNA editing factor activities > RNA editing factor (MEF37) (4); RNA processing > organelle machinery > RNA modification > C-to-U RNA editing > PPR-type RNA editing factor activities > RNA editing factor (MEF29) (1); RNA processing > organelle machinery > RNA modification > C-to-U RNA editing > PPR-type RNA editing factor activities > RNA editing factor (OTP71) (1); RNA processing > organelle machinery > RNA modification > C-to-U RNA editing > PPR-type RNA editing factor activities > RNA editing factor (OTP87) (1); RNA processing > organelle machinery > RNA modification > C-to-U RNA editing > PPR-type RNA editing factor activities > RNA editing factor (MEF32) (1); RNA processing > organelle machinery > RNA modification > C-to-U RNA editing > PPR-type RNA editing factor activities > RNA editing factor (MEF1) (1); RNA processing > organelle machinery > RNA modification > C-to-U RNA editing > PPR-type RNA editing factor activities > RNA editing factor (CREF7) (1); RNA processing > organelle machinery > RNA modification > C-to-U RNA editing > PPR-type RNA editing factor activities > RNA editing factor (DEK36) (1); RNA processing > organelle machinery > RNA modification > C-to-U RNA editing > PPR-type RNA editing factor activities > RNA editing factor (GRS1/EMP9) (1); RNA processing > organelle machinery > RNA modification > C-to-U RNA editing > PPR-type RNA editing factor activities > RNA editing factor (SLO4) (1); RNA processing > organelle machinery > RNA modification > C-to-U RNA editing > PPR-type RNA editing factor activities > RNA editing factor (SEL1/PDM1) (1); RNA processing > organelle machinery > RNA modification > C-to-U RNA editing > PPR-type RNA editing factor activities > RNA editing factor (CLB19) (1); RNA processing > organelle machinery > RNA modification > C-to-U RNA editing > PPR-type RNA editing factor activities > RNA editing factor (ECB2/VAC1) (1); RNA processing > organelle machinery > RNA modification > C-to-U RNA editing > PPR-type RNA editing factor activities > RNA editing factor (AEF1) (1); RNA processing > organelle machinery > RNA modification > C-to-U RNA editing > PPR-type RNA editing factor activities > RNA editing factor (CRR21) (1); RNA processing > organelle machinery > RNA modification > C-to-U RNA editing > PPR-type RNA editing factor activities > RNA editing factor (CRR22) (1); RNA processing > organelle machinery > RNA modification > C-to-U RNA editing > PPR-type RNA editing factor activities > RNA editing factor (CRR28) (1); RNA processing > organelle machinery > RNA modification > C-to-U RNA editing > PPR-type RNA editing factor activities > RNA editing factor (OTP84) (1); RNA processing > organelle machinery > RNA modification > C-to-U RNA editing > PPR-type RNA editing factor activities > RNA editing factor (MEF7) (1); RNA processing > organelle machinery > RNA modification > C-to-U RNA editing > PPR-type RNA editing factor activities > RNA editing factor (OTP85) (1); RNA processing > organelle machinery > RNA modification > C-to-U RNA editing > PPR-type RNA editing factor activities > RNA editing factor (OTP82) (1); RNA processing > organelle machinery > RNA modification > C-to-U RNA editing > PPR-type RNA editing factor activities > RNA editing factor (LPA66) (1); RNA processing > organelle machinery > RNA modification > C-to-U RNA editing > PPR-type RNA editing factor activities > RNA editing factor (ECD1) (1); RNA processing > organelle machinery > RNA modification > C-to-U RNA editing > PPR-type RNA editing factor activities > RNA editing factor (PPME) (1); RNA processing > organelle machinery > RNA modification > C-to-U RNA editing > PPR-type RNA editing factor activities > RNA editing factor (MEF8-group) (1); RNA processing > organelle machinery > RNA modification > C-to-U RNA editing > PPR-type RNA editing factor activities > RNA editing factor (PDM2) (1); RNA processing > organelle machinery > RNA modification > C-to-U RNA editing > PPR-type RNA editing factor activities > RNA editing factor (CWM1) (1); RNA processing > organelle machinery > RNA modification > C-to-U RNA editing > PPR-type RNA editing factor activities > RNA editing factor (CRR2) (1); RNA processing > organelle machinery > RNA modification > C-to-U RNA editing > PPR-type RNA editing factor activities > RNA editing factor (COD1) (1); RNA processing > organelle machinery > RNA modification > C-to-U RNA editing > PPR-type RNA editing factor activities > RNA editing factor (PGN) (1); RNA processing > organelle machinery > RNA modification > C-to-U RNA editing > PPR-type RNA editing factor activities > RNA editing factor (MEF9) (1)

RNA processing > organelle machinery > RNA modification > C-to-U RNA editing > PPR-type RNA editing factor activities > RNA editing factor (SLO1) (1):
Cpa.g.sc1222.1

RNA processing > organelle machinery > RNA modification > C-to-U RNA editing > PPR-type RNA editing factor activities > RNA editing factor (MEF12) (1):
Cpa.g.sc49.64

RNA processing > organelle machinery > RNA modification > C-to-U RNA editing > PPR-type RNA editing factor activities > RNA editing factor (MEF13) (1):
Cpa.g.c34851.2

RNA processing > organelle machinery > RNA modification > C-to-U RNA editing > PPR-type RNA editing factor activities > RNA editing factor (MEF14) (1):
Cpa.g.sc70.78

RNA processing > organelle machinery > RNA modification > C-to-U RNA editing > PPR-type RNA editing factor activities > RNA editing factor (MEF22) (1):
- Cpa.g.sc13.91

RNA processing > organelle machinery > RNA modification > C-to-U RNA editing > PPR-type RNA editing factor activities > RNA editing factor (DYW2) (3):
Cpa.g.sc62.17, Cpa.g.sc25.15, Cpa.g.sc7.240

RNA processing > organelle machinery > RNA modification > C-to-U RNA editing > PPR-type RNA editing factor activities > RNA editing factor (SLO2) (1):
Cpa.g.sc42.171

RNA processing > organelle machinery > RNA modification > C-to-U RNA editing > PPR-type RNA editing factor activities > RNA editing factor (POCO) (1):
Cpa.g.sc2869.3

RNA processing > organelle machinery > RNA modification > C-to-U RNA editing > PPR-type RNA editing factor activities > RNA editing factor (MEF37) (4):
Cpa.g.sc222.12, Cpa.g.sc6.135, Cpa.g.sc19.116, Cpa.g.sc0.120

RNA processing > organelle machinery > RNA modification > C-to-U RNA editing > PPR-type RNA editing factor activities > RNA editing factor (MEF29) (1):
- Cpa.g.sc46.180

RNA processing > organelle machinery > RNA modification > C-to-U RNA editing > PPR-type RNA editing factor activities > RNA editing factor (OTP71) (1):
Cpa.g.sc110.18

RNA processing > organelle machinery > RNA modification > C-to-U RNA editing > PPR-type RNA editing factor activities > RNA editing factor (OTP87) (1):
- Cpa.g.sc17.236

RNA processing > organelle machinery > RNA modification > C-to-U RNA editing > PPR-type RNA editing factor activities > RNA editing factor (MEF32) (1):
Cpa.g.sc34.202

RNA processing > organelle machinery > RNA modification > C-to-U RNA editing > PPR-type RNA editing factor activities > RNA editing factor (MEF1) (1):
Cpa.g.sc92.21

RNA processing > organelle machinery > RNA modification > C-to-U RNA editing > PPR-type RNA editing factor activities > RNA editing factor (CREF7) (1):
Cpa.g.sc6.135

RNA processing > organelle machinery > RNA modification > C-to-U RNA editing > PPR-type RNA editing factor activities > RNA editing factor (DEK36) (1):
Cpa.g.sc142.2

RNA processing > organelle machinery > RNA modification > C-to-U RNA editing > PPR-type RNA editing factor activities > RNA editing factor (GRS1/EMP9) (1):
Cpa.g.sc75.42

RNA processing > organelle machinery > RNA modification > C-to-U RNA editing > PPR-type RNA editing factor activities > RNA editing factor (SLO4) (1):
- Cpa.g.sc4.211

RNA processing > organelle machinery > RNA modification > C-to-U RNA editing > PPR-type RNA editing factor activities > RNA editing factor (SEL1/PDM1) (1):
- Cpa.g.sc7.44

RNA processing > organelle machinery > RNA modification > C-to-U RNA editing > PPR-type RNA editing factor activities > RNA editing factor (CLB19) (1):
Cpa.g.sc113.24

RNA processing > organelle machinery > RNA modification > C-to-U RNA editing > PPR-type RNA editing factor activities > RNA editing factor (ECB2/VAC1) (1):
- Cpa.g.c32383.2

RNA processing > organelle machinery > RNA modification > C-to-U RNA editing > PPR-type RNA editing factor activities > RNA editing factor (AEF1) (1):
Cpa.g.sc8.267

RNA processing > organelle machinery > RNA modification > C-to-U RNA editing > PPR-type RNA editing factor activities > RNA editing factor (CRR21) (1):
- Cpa.g.sc23.171

RNA processing > organelle machinery > RNA modification > C-to-U RNA editing > PPR-type RNA editing factor activities > RNA editing factor (CRR22) (1):
- Cpa.g.sc33.160

RNA processing > organelle machinery > RNA modification > C-to-U RNA editing > PPR-type RNA editing factor activities > RNA editing factor (CRR28) (1):
Cpa.g.sc5.288

RNA processing > organelle machinery > RNA modification > C-to-U RNA editing > PPR-type RNA editing factor activities > RNA editing factor (OTP84) (1):
Cpa.g.sc30.94

RNA processing > organelle machinery > RNA modification > C-to-U RNA editing > PPR-type RNA editing factor activities > RNA editing factor (MEF7) (1):
- Cpa.g.sc211.28

RNA processing > organelle machinery > RNA modification > C-to-U RNA editing > PPR-type RNA editing factor activities > RNA editing factor (OTP85) (1):
Cpa.g.sc128.30

RNA processing > organelle machinery > RNA modification > C-to-U RNA editing > PPR-type RNA editing factor activities > RNA editing factor (OTP82) (1):
- Cpa.g.sc75.59

RNA processing > organelle machinery > RNA modification > C-to-U RNA editing > PPR-type RNA editing factor activities > RNA editing factor (LPA66) (1):
Cpa.g.sc150.57

RNA processing > organelle machinery > RNA modification > C-to-U RNA editing > PPR-type RNA editing factor activities > RNA editing factor (ECD1) (1):
- Cpa.g.sc3.62

RNA processing > organelle machinery > RNA modification > C-to-U RNA editing > PPR-type RNA editing factor activities > RNA editing factor (PPME) (1):
Cpa.g.sc3.405

RNA processing > organelle machinery > RNA modification > C-to-U RNA editing > PPR-type RNA editing factor activities > RNA editing factor (MEF8-group) (1):
Cpa.g.sc25.15

RNA processing > organelle machinery > RNA modification > C-to-U RNA editing > PPR-type RNA editing factor activities > RNA editing factor (PDM2) (1):
Cpa.g.c31488

RNA processing > organelle machinery > RNA modification > C-to-U RNA editing > PPR-type RNA editing factor activities > RNA editing factor (CWM1) (1):
Cpa.g.sc25.40

RNA processing > organelle machinery > RNA modification > C-to-U RNA editing > PPR-type RNA editing factor activities > RNA editing factor (CRR2) (1):
Cpa.g.sc81.64

RNA processing > organelle machinery > RNA modification > C-to-U RNA editing > PPR-type RNA editing factor activities > RNA editing factor (COD1) (1):
Cpa.g.sc23.61

RNA processing > organelle machinery > RNA modification > C-to-U RNA editing > PPR-type RNA editing factor activities > RNA editing factor (PGN) (1):
Cpa.g.sc48.184

RNA processing > organelle machinery > RNA modification > C-to-U RNA editing > PPR-type RNA editing factor activities > RNA editing factor (MEF9) (1):
Cpa.g.sc20.123
